Carbohydrate-active enzymes of one genome, by CAZy family (locus or protein name [GenBank protein]).
Glycoside Hydrolases (GH) in 44 proteins; GlycosylTransferases (GT) in 36 proteins; Polysaccharide Lyases (PL) in 7 proteins; Carbohydrate Esterases (CE) in 6 proteins; Auxiliary Activitys (AA) in 2 proteins; Carbohydrate-Binding Modules (CBM) in 11 proteins

GH1 (1): Q6G25_13405 [WLF02634.1]
GH2 (1): Q6G25_08100 [WLF05374.1]
GH3 (3): Q6G25_07930 (NagZ) [WLF05343.1]; Q6G25_14775 [WLF02868.1]; Q6G25_02635 [WLF04411.1]
GH4 (1): Q6G25_01010 [WLF04124.1]
GH5 (1): Q6G25_03555 [WLF04576.1]
GH8 (1): Q6G25_00430 (BcsZ) [WLF04023.1]
GH13 (2): Q6G25_00085 [WLF03963.1]; Q6G25_02130 (TreC) [WLF04318.1]
GH18+CBM12 (1): Q6G25_03045 [WLF04484.1]
GH20 (1): Q6G25_14300 [WLF02786.1]
GH23 (4): Q6G25_04065 (MltC) [WLF04662.1]; Q6G25_05735 (MltF) [WLF04951.1]; Q6G25_08460 [WLF05445.1]; Q6G25_17320 (SltY) [WLF03316.1]
GH23+CBM50+CBM50 (1): Q6G25_05275 (MltD) [WLF04867.1]
GH31 (1): Q6G25_04610 [WLF04755.1]
GH36 (1): Q6G25_11860 [WLF02355.1]
GH42 (1): Q6G25_04590 [WLF04751.1]
GH53 (1): Q6G25_04585 [WLF04750.1]
GH73 (1): Q6G25_11485 (FlgJ) [WLF02283.1]
GH77 (1): Q6G25_00810 (MalQ) [WLF04087.1]
GH94 (1): Q6G25_02605 [WLF04405.1]
GH102 (1): Q6G25_04975 (MltA) [WLF04816.1]
GH103 (2): Q6G25_09940 [WLF05715.1]; Q6G25_06775 (MltB) [WLF05136.1]
GH104 (1): Q6G25_10930 [WLF02188.1]
GH105 (1): Q6G25_04650 [WLF04763.1]
GH130 (1): Q6G25_07635 [WLF05289.1]
GH154 (1): Q6G25_04635 [WLF04760.1]
GH186 (1): Q6G25_07740 [WLF05309.1]
GH192 (1): Q6G25_02595 [WLF04403.1]
GHnc (7): Q6G25_03705 [WLF04602.1]; Q6G25_20980 (fragment) [WLF06096.1]; Q6G25_21675 [WLF06072.1]; Q6G25_03675 [WLF04597.1]; Q6G25_18510 [WLF03531.1]; Q6G25_12385 [WLF02450.1]; Q6G25_07880 (MltG) [WLF05334.1]
GT1 (1): Q6G25_10400 [WLF02099.1]
GT2 (7): Q6G25_07745 (MdoH) [WLF05310.1]; Q6G25_08540 (ArnC) [WLF05460.1]; Q6G25_01100 [WLF04142.1]; Q6G25_10540 (PgaC) [WLF02124.1]; Q6G25_10410 [WLF02101.1]; Q6G25_15145 [WLF02933.1]; Q6G25_20405 [WLF03859.1]
GT4 (2): Q6G25_15165 [WLF02937.1]; Q6G25_15175 [WLF02939.1]
GT5 (1): Q6G25_00755 (GlgA) [WLF05999.1]
GT9 (4): Q6G25_01095 [WLF04141.1]; Q6G25_20390 (RfaF) [WLF03857.1]; Q6G25_20395 (RfaC) [WLF03858.1]; Q6G25_17500 (RfaQ) [WLF03347.1]
GT19 (1): Q6G25_05140 (LpxB) [WLF04848.1]
GT25 (1): Q6G25_12820 [WLF02527.1]
GT26 (1): Q6G25_19775 (WecG) [WLF03750.1]
GT28 (1): Q6G25_16840 (MurG) [WLF03235.1]
GT30 (1): Q6G25_20400 (WaaA) [WLF05985.1]
GT35 (2): Q6G25_00760 (GlgP) [WLF04078.1]; Q6G25_00805 (MalP) [WLF04086.1]
GT41 (1): Q6G25_15810 [WLF03055.1]
GT51 (4): Q6G25_02330 (MtgA) [WLF04356.1]; Q6G25_14705 (PbpC) [WLF02855.1]; Q6G25_00900 (MrcA) [WLF04105.1]; Q6G25_16590 (MrcB) [WLF03192.1]
GT56 (1): Q6G25_19785 [WLF03752.1]
GT60 (1): Q6G25_06800 [WLF05141.1]
GT83 (1): Q6G25_08555 (ArnT) [WLF05463.1]
GT108 (1): Q6G25_07640 [WLF05290.1]
GT119 (2): Q6G25_14560 (MrdB) [WLF02830.1]; Q6G25_16845 (FtsW) [WLF03236.1]
GT120 (1): Q6G25_19780 (WzyE) [WLF03751.1]
GT121 (1): Q6G25_17495 [WLF03346.1]
GT135 (1): Q6G25_15170 (WzY) [WLF02938.1]
PL2 (2): Q6G25_08400 [WLF05433.1]; Q6G25_00445 [WLF04026.1]
PL8 (1): Q6G25_04710 [WLF04774.1]
PL17 (1): Q6G25_17785 [WLF03399.1]
PL22 (1): Q6G25_08350 (OgL) [WLF05423.1]
PL38 (2): Q6G25_17780 [WLF03398.1]; Q6G25_17755 [WLF03393.1]
CE4 (1): Q6G25_05310 (PuuE) [WLF04872.1]
CE4+GH153 (1): Q6G25_10545 (PgaB) [WLF02125.1]
CE8 (1): Q6G25_17465 [WLF03340.1]
CE9 (2): Q6G25_04660 (NagA) [WLF04765.1]; Q6G25_14325 (NagA) [WLF02791.1]
CE11 (1): Q6G25_16810 (LpxC) [WLF05938.1]
AA10 (1): Q6G25_15715 [WLF03036.1]
AA10+CBM12 (1): Q6G25_03040 [WLF04483.1]
CBM12 (1): Q6G25_18790 [WLF03581.1]
CBM32 (1): Q6G25_00450 [WLF04027.1]
CBM34+GH13 (1): Q6G25_15605 (MalZ) [WLF03016.1]
CBM48+GH13 (2): Q6G25_00740 (GlgB) [WLF04075.1]; Q6G25_00745 (GlgX) [WLF04076.1]
CBM50 (2): Q6G25_10045 (MepM) [WLF05734.1]; Q6G25_16390 (NlpD) [WLF03155.1]
CBM50+CBM50 (1): Q6G25_18170 (AmiB) [WLF03473.1]

Name of this entry: Yersinia pseudotuberculosis SP-1303.